Capsule polysaccharide biosynthesis in Streptococcus henryi

Class: Capsule biogenesis. Proteins placed by automatic annotation (unreviewed entries).

Member: non-specific protein-tyrosine kinase (EC 2.7.10.2). Genes: SAMN02910293_02059 (A0A1G6D9Y7)
  L-tyrosyl-[protein] + ATP = O-phospho-L-tyrosyl-[protein] + ADP + H(+) [RHEA:10596]
Member: protein-tyrosine-phosphatase (EC 3.1.3.48). Genes: SAMN02910293_02057 (A0A1G6D9M5)
  O-phospho-L-tyrosyl-[protein] + H2O = L-tyrosyl-[protein] + phosphate [RHEA:10684]
Other members. Genes: SAMN02910293_02058 (A0A1G6D9N5)
